One subsystem of EMBL GEMs Methylocystis rosea SV97, a genome-scale metabolic model of Methylocystis rosea SV97: 30 reactions and 18 genes.
The model file names no subsystems; reactions are grouped by the subsystem or pathway that their identifiers have in BiGG, VMH, KEGG or MetaCyc, so a group may be only a fragment of its pathway.

1. D alanine D alanine dipeptidase, EC 3.4.13.22
   D-Alanyl-D-alanine + H2O -> 2 D-Alanine  (periplasm)

2. Murein D,D-endopeptidase (murein5px4p) (periplasm)
   H2O + Two disacharide linked murein units, pentapeptide crosslinked tetrapeptide (A2pm->D-ala) (middle of chain) -> Two linked disacharide pentapeptide and tetrapeptide murein units (uncrosslinked, middle of chain)  (periplasm)
   Genes: WP_018406495.1

3. Murein D,D-endopeptidase (murein4px4px4p) (periplasm)
   H2O + Three disacharide linked murein units (tetrapeptide crosslinked tetrapeptide (A2pm->D-ala) & tetrapeptide corsslinked tetrapeptide (A2pm->D-ala)) (middle of chain) -> Three disacharide linked murein units (tetrapeptide crosslinked tetrapeptide (A2pm->D-ala), one uncrosslinked tetrapaptide) (middle of chain)  (periplasm)
   Genes: WP_018406495.1

4. Murein lytic transglycosylase (murein4px4p4p) (periplasm)
   Three disacharide linked murein units (tetrapeptide crosslinked tetrapeptide (A2pm->D-ala), one uncrosslinked tetrapaptide) (middle of chain) -> N-Acetyl-D-glucosamine(anhydrous)N-Acetylmuramyl-tetrapeptide + Two disacharide linked murein units, tetrapeptide corsslinked tetrapeptide (A2pm->D-ala) (middle of chain)  (periplasm)
   Genes: WP_018406443.1 or WP_018406939.1 or WP_018409715.1 or WP_083909810.1

5. N-Acetyl-D-glucosamine(anhydrous)N-Acetylmuramyl-tetrapeptide amidase (periplasm)
   N-Acetyl-D-glucosamine(anhydrous)N-Acetylmuramyl-tetrapeptide + H2O -> L-alanine-D-glutamate-meso-2,6-diaminoheptanedioate-D-alanine + N-Acetyl-D-glucosamine(anhydrous)N-Acetylmuramic acid  (periplasm)
   Genes: WP_018406689.1 or WP_018408954.1

6. Tetrapeptide (LalaDgluMdapDala) transport via ABC system (periplasm)
   ATP [cytosol] + H2O [cytosol] + L-alanine-D-glutamate-meso-2,6-diaminoheptanedioate-D-alanine [periplasm] -> L-alanine-D-glutamate-meso-2,6-diaminoheptanedioate-D-alanine [cytosol] + ADP [cytosol] + H+ [cytosol] + Phosphate [cytosol]

7. Tetrapeptide L,D-carboxypeptidase
   L-alanine-D-glutamate-meso-2,6-diaminoheptanedioate-D-alanine + H2O -> L-alanine-D-glutamate-meso-2,6-diaminoheptanedioate + D-Alanine  (cytosol)

8. L-alanyl-gamma-D-glutamyl-meso-diaminopimelate hydrolase
   L-alanine-D-glutamate-meso-2,6-diaminoheptanedioate + H2O -> Meso-2,6-Diaminoheptanedioate + L-alanine-D-glutamate  (cytosol)

9. L-alanyl-gamma-glutamate epimerase, EC 5.1.1.20
   L-alanine-D-glutamate <-> L-alanine-L-glutamate  (cytosol)
   Genes: WP_026222615.1

10. L-alanyl-gamma-L-glutamate peptidase, EC 3.4.13.18
   L-alanine-L-glutamate + H2O -> L-Alanine + L-Glutamate  (cytosol)

11. UDP-N-acetylmuramate:L-alanyl-gamma-D-glutamyl-meso-diaminopimelate ligase
   L-alanine-D-glutamate-meso-2,6-diaminoheptanedioate + ATP + UDP-N-acetylmuramate -> ADP + H+ + Phosphate + UDP-N-acetylmuramoyl-L-alanyl-D-gamma-glutamyl-meso-2,6-diaminopimelate  (cytosol)

12. GlcNAc-anhMurNAc tetrapeptide transport in via proton symport (periplasm)
   N-Acetyl-D-glucosamine(anhydrous)N-Acetylmuramyl-tetrapeptide [periplasm] + H+ [periplasm] -> N-Acetyl-D-glucosamine(anhydrous)N-Acetylmuramyl-tetrapeptide [cytosol] + H+ [cytosol]

13. N-Acetyl-D-glucosamine(anhydrous)N-Acetylmuramyl-tetrapeptide amidase
   N-Acetyl-D-glucosamine(anhydrous)N-Acetylmuramyl-tetrapeptide + H2O -> L-alanine-D-glutamate-meso-2,6-diaminoheptanedioate-D-alanine + N-Acetyl-D-glucosamine(anhydrous)N-Acetylmuramic acid  (cytosol)
   Genes: WP_018406689.1 or WP_018407143.1

14. N-Acetyl-D-glucosamine(anhydrous)N-Acetylmuramyl beta -1,4-N-acetylglucosaminidase
   N-Acetyl-D-glucosamine(anhydrous)N-Acetylmuramic acid + H2O -> N-Acetyl-D-glucosamine + 1,6-anhydrous-N-Acetylmuramate  (cytosol)
   Genes: WP_018406892.1 or WP_018408160.1

15. N-acetylglucosamine kinase, EC 2.7.1.59
   N-Acetyl-D-glucosamine + ATP -> N-Acetyl-D-glucosamine 6-phosphate + ADP + H+  (cytosol)

16. 1,6-anhydrous-N-Acetylmuramate kinase
   1,6-anhydrous-N-Acetylmuramate + ATP + H2O -> N-acetylmuramate 6-phosphate + ADP + H+  (cytosol)
   Genes: WP_083909763.1

17. N-Acetyl-D-glucosamine(anhydrous)N-Acetylmuramyl-tetrapeptide beta -1,4-N-acetylglucosaminidase
   N-Acetyl-D-glucosamine(anhydrous)N-Acetylmuramyl-tetrapeptide + H2O -> N-Acetyl-D-glucosamine + 1,6-anhydrous-N-Acetylmuramyl-tetrapeptide  (cytosol)
   Genes: WP_018406892.1 or WP_018408160.1

18. Anhydrous-N-Acetylmuramyl-tetrapeptide amidase
   1,6-anhydrous-N-Acetylmuramyl-tetrapeptide + H2O -> L-alanine-D-glutamate-meso-2,6-diaminoheptanedioate-D-alanine + 1,6-anhydrous-N-Acetylmuramate  (cytosol)
   Genes: WP_018406689.1 or WP_018407143.1

19. Murein D,D-endopeptidase (murein4px4p) (periplasm)
   H2O + Two disacharide linked murein units, tetrapeptide corsslinked tetrapeptide (A2pm->D-ala) (middle of chain) -> Two linked disacharide tetrapeptide murein units (uncrosslinked, middle of chain)  (periplasm)
   Genes: WP_018406495.1

20. Murein lytic transglycosylase (murein4p4p) (periplasm)
   Two linked disacharide tetrapeptide murein units (uncrosslinked, middle of chain) -> 2 N-Acetyl-D-glucosamine(anhydrous)N-Acetylmuramyl-tetrapeptide  (periplasm)
   Genes: WP_018406443.1 or WP_018406939.1 or WP_018409715.1 or WP_083909810.1

21. Murein L,D-endopeptidase (murein3px3p) (periplasm)
   H2O + Two disacharide linked murein units, tripeptide crosslinked tripeptide (A2pm->A2pm) (middle of chain) -> Two linked disacharide tripeptide murein units (uncrosslinked, middle of chain)  (periplasm)
   Genes: WP_018405997.1 or WP_018406066.1 or WP_018406067.1 or WP_018408130.1 or WP_018408172.1 or WP_018408487.1

22. Murein lytic transglycosylase (murein3p3p) (periplasm)
   Two linked disacharide tripeptide murein units (uncrosslinked, middle of chain) -> 2 N-Acetyl-D-glucosamine(anhydrous)N-Acetylmuramyl-tripeptide  (periplasm)
   Genes: WP_018406443.1 or WP_018406939.1 or WP_018409715.1 or WP_083909810.1

23. N-Acetyl-D-glucosamine(anhydrous)N-Acetylmuramyl-tripeptide amidase (periplasm)
   N-Acetyl-D-glucosamine(anhydrous)N-Acetylmuramyl-tripeptide + H2O -> L-alanine-D-glutamate-meso-2,6-diaminoheptanedioate + N-Acetyl-D-glucosamine(anhydrous)N-Acetylmuramic acid  (periplasm)
   Genes: WP_018406689.1 or WP_018408954.1

24. Tripeptide (LalaDgluMdap) transport via ABC system (periplasm)
   ATP [cytosol] + H2O [cytosol] + L-alanine-D-glutamate-meso-2,6-diaminoheptanedioate [periplasm] -> L-alanine-D-glutamate-meso-2,6-diaminoheptanedioate [cytosol] + ADP [cytosol] + H+ [cytosol] + Phosphate [cytosol]

25. GlcNAc-anhMurNAc tripeptide transport in via proton symport (periplasm)
   N-Acetyl-D-glucosamine(anhydrous)N-Acetylmuramyl-tripeptide [periplasm] + H+ [periplasm] -> N-Acetyl-D-glucosamine(anhydrous)N-Acetylmuramyl-tripeptide [cytosol] + H+ [cytosol]

26. N-Acetyl-D-glucosamine(anhydrous)N-Acetylmuramyl-tripeptide amidase
   N-Acetyl-D-glucosamine(anhydrous)N-Acetylmuramyl-tripeptide + H2O -> L-alanine-D-glutamate-meso-2,6-diaminoheptanedioate + N-Acetyl-D-glucosamine(anhydrous)N-Acetylmuramic acid  (cytosol)
   Genes: WP_018406689.1 or WP_018407143.1

27. N-Acetyl-D-glucosamine(anhydrous)N-Acetylmuramyl-tripeptide beta -1,4-N-acetylglucosaminidase
   N-Acetyl-D-glucosamine(anhydrous)N-Acetylmuramyl-tripeptide + H2O -> N-Acetyl-D-glucosamine + 1,6-anhydrous-N-Acetylmuramyl-tripeptide  (cytosol)
   Genes: WP_018406892.1 or WP_018408160.1

28. Anhydrous-N-Acetylmuramyl-tripeptide amidase
   1,6-anhydrous-N-Acetylmuramyl-tripeptide + H2O -> L-alanine-D-glutamate-meso-2,6-diaminoheptanedioate + 1,6-anhydrous-N-Acetylmuramate  (cytosol)
   Genes: WP_018406689.1 or WP_018407143.1

29. Murein L,D-endopeptidase (murein5px3p) (periplasm)
   H2O + Two disacharide linked murein units, pentapeptide corsslinked tripeptide (A2pm->A2pm) (middle of chain) -> Two linked disacharide pentapeptide and tripeptide murein units (uncrosslinked, middle of chain)  (periplasm)
   Genes: WP_018405997.1 or WP_018406066.1 or WP_018406067.1 or WP_018408130.1 or WP_018408172.1 or WP_018408487.1

30. Murein lytic transglycosylase (murein4p3p) (periplasm)
   Two linked disacharide tetrapeptide and tripeptide murein units (uncrosslinked, middle of chain) -> N-Acetyl-D-glucosamine(anhydrous)N-Acetylmuramyl-tripeptide + N-Acetyl-D-glucosamine(anhydrous)N-Acetylmuramyl-tetrapeptide  (periplasm)
   Genes: WP_018406443.1 or WP_018406939.1 or WP_018409715.1 or WP_083909810.1

Subsystem: Murein Recycling